Aldosterone-regulated sodium reabsorption - Delphinapterus leucas (beluga whale)
KEGG pathway dle04960
Organism: Delphinapterus leucas (beluga whale) (Eukaryotes > Animals > Mammals > Artiodactyla)
Genes are placed on KEGG's reference pathway by orthology. The organism may not use every step.
Class: Organismal Systems > Excretory system

Sodium transport across the tight epithelia of Na+ reabsorbing tissues such as the distal part of the kidney nephron and colon is the major factor determining total-body Na+ levels, and thus, long-term blood pressure. Aldosterone plays a major role in sodium and potassium metabolism by binding to epithelial mineralocorticoid receptors (MR) in the renal collecting duct cells localized in the distal nephron, promoting sodium resorption and potassium excretion. Aldosterone enters a target cell and binds MR, which translocates into the nucleus and regulates gene transcription. Activation of MR leads to increased expression of Sgk-1, which phosphorylates Nedd4-2, an ubiquitin-ligase which targets ENAC to proteosomal degradation. Phosphorylated Nedd4-2 dissociates from ENAC, increasing its apical membrane abundance. Activation of MR also leads to increased expression of Na+/K+-ATPase, thus causing a net increase in sodium uptake from the renal filtrate. The specificity of MR for aldosterone is provided by 11beta-HSD2 by the rapid conversion of cortisol to cortisone in renal cortical collecting duct cells. Recently, besides genomic effects mediated by activated MR, rapid aldosterone actions that are independent of translation and transcription have been documented.

Interactions and regulation (reference wiring, genes placed by orthology):
  Cortisol activates NR3C2.
  NR3C2 induces expression of SCNN1A/SCNN1B/SCNN1G, SGK1/111177220 [SGK1], KRAS and ATP1A4 group (ATP1A4, ATP1A1, ATP1A3, ATP1B1, ATP1B4, ATP1B3, ATP1B2, FXYD2, 111166986 [ATP1A]).
  SGK1/111177220 [SGK1] activates KCNJ1.
  SGK1/111177220 [SGK1] inhibits NEDD4L by phosphorylation.
  NEDD4L ubiquitinates SCNN1A/SCNN1B/SCNN1G.
  KRAS indirectly activates PIK3R2 group (PIK3R2, PIK3R3, PIK3R1, PIK3CA, PIK3CB, PIK3CD).
  PIK3R2 group activates Phosphatidylinositol-3,4,5-trisphosphate.
  Phosphatidylinositol-3,4,5-trisphosphate activates PDPK1.
  PDPK1 activates SGK1/111177220 [SGK1] by phosphorylation.
  Aldosterone activates NR3C2.
  SFN binds NEDD4L.
  INS activates INSR.
  INSR activates IRS1.
  IRS1 activates PIK3R2 group.
  IGF1 activates INSR.

Genes:
  HSD11B2 (111179633): corticosteroid 11-beta-dehydrogenase isozyme 2 [K00071; EC 1.1.1.-]
  PIK3CA (111173839): phosphatidylinositol 4,5-bisphosphate 3-kinase catalytic subunit alpha isoform [K00922; EC 2.7.1.153]
  PIK3CB (111179235): phosphatidylinositol 4,5-bisphosphate 3-kinase catalytic subunit beta isoform isoform X1 [K00922; EC 2.7.1.153]
  PIK3CD (111187262): phosphatidylinositol 4,5-bisphosphate 3-kinase catalytic subunit delta isoform [K00922; EC 2.7.1.153]
  FXYD2 (111166927): sodium/potassium-transporting ATPase subunit gamma isoform X1 [K01538]
  111166986: sodium/potassium-transporting ATPase subunit alpha-2 isoform X1 [K01539; EC 7.2.2.13]
  ATP1A4 (111166987): LOW QUALITY PROTEIN: sodium/potassium-transporting ATPase subunit alpha-4-like [K01539; EC 7.2.2.13]
  ATP1A1 (111179983): sodium/potassium-transporting ATPase subunit alpha-1 [K01539; EC 7.2.2.13]
  ATP1A3 (111180802): sodium/potassium-transporting ATPase subunit alpha-3 isoform X1 [K01539; EC 7.2.2.13]
  ATP1B1 (111167389): sodium/potassium-transporting ATPase subunit beta-1 [K01540]
  ATP1B4 (111168235): protein ATP1B4 isoform X1 [K01540]
  ATP1B3 (111179257): sodium/potassium-transporting ATPase subunit beta-3 [K01540]
  ATP1B2 (111185833): sodium/potassium-transporting ATPase subunit beta-2 isoform X1 [K01540]
  PIK3R2 (111166652): phosphatidylinositol 3-kinase regulatory subunit beta [K02649]
  PIK3R3 (111175760): phosphatidylinositol 3-kinase regulatory subunit gamma isoform X1 [K02649]
  PIK3R1 (111185984): phosphatidylinositol 3-kinase regulatory subunit alpha isoform X1 [K02649]
  PRKCA (111182917): protein kinase C alpha type isoform X1 [K02677; EC 2.7.11.13]
  MAPK1 (111163022): mitogen-activated protein kinase 1 isoform X1 [K04371; EC 2.7.11.24]
  MAPK3 (111182181): mitogen-activated protein kinase 3 [K04371; EC 2.7.11.24]
  INS (111183606): insulin isoform X1 [K04526]
  INSR (111165931): insulin receptor [K04527; EC 2.7.10.1]
  SCNN1A (111176659): amiloride-sensitive sodium channel subunit alpha [K04824]
  SCNN1B (111182245): amiloride-sensitive sodium channel subunit beta [K04825]
  SCNN1G (111182247): amiloride-sensitive sodium channel subunit gamma [K04827]
  KCNJ1 (111165504): potassium inwardly-rectifying channel subfamily J member 1 [K04995]
  IGF1 (111187819): insulin-like growth factor I isoform X1 [K05459]
  PDPK1 (111185202): 3-phosphoinositide-dependent protein kinase 1 isoform X1 [K06276; EC 2.7.11.1]
  SFN (111163240): 14-3-3 protein sigma [K06644]
  KRAS (111176851): GTPase KRas [K07827]
  NR3C2 (111187724): mineralocorticoid receptor isoform X1 [K08555]
  SGK1 (111165956): serine/threonine-protein kinase Sgk1 isoform X1 [K13302; EC 2.7.11.1]
  111177220: LOW QUALITY PROTEIN: serine/threonine-protein kinase Sgk1-like [K13302; EC 2.7.11.1]
  NEDD4L (111180228): E3 ubiquitin-protein ligase NEDD4-like isoform X2 [K13305; EC 2.3.2.26]
  NHERF2 (111185173): Na(+)/H(+) exchange regulatory cofactor NHE-RF2 isoform X1 [K13358]
  IRS1 (111171885): insulin receptor substrate 1 [K16172]
  PRKCB (111182232): protein kinase C beta type isoform X1 [K19662; EC 2.7.11.13]
  PRKCG (111180981): protein kinase C gamma type isoform X1 [K19663; EC 2.7.11.13]
